Organism: Oxalobacter paraformigenes. Proteins placed by automatic annotation (unreviewed entries).

Sub-pathway: dUMP from dCTP (dUTP route)
Step 1 of 2: dCTP deaminase (EC 3.5.4.13). Genes: dcd (OFAG_01266, C3X4H7)
  dCTP + H2O + H(+) = dUTP + NH4(+) [RHEA:22680]
Step 2 of 2: dUTP diphosphatase (EC 3.6.1.23). Genes: dut (OFAG_02071, C3X6T2)
  dUTP + H2O = dUMP + diphosphate + H(+) [RHEA:10248]

Pathway: dUMP biosynthesis (pyrimidine metabolism) in Oxalobacter paraformigenes.
